Cellular respiration > oxidative phosphorylation > NADH dehydrogenase complex > non-core modules > beta subcomplex > component NDUFB3
Ananas comosus, MapMan bin assignment (PLAZA 5.0)

Identifier: 2.4.1.4.2.3
Parent bin: Cellular respiration > oxidative phosphorylation > NADH dehydrogenase complex > non-core modules > beta subcomplex

Genes assigned to this bin (1):
- LOC109722737 (NADH dehydrogenase [ubiquinone] 1 beta subcomplex subunit 3-B-like)
